MapMan bin: Cytoskeleton organisation > microfilament network > myosin microfilament-based motor protein activities > class XI myosin
Species: Oryza brachyantha
Database: MapMan bin assignment (PLAZA 5.0)
Identifier: 20.2.4.1
Parent bin: Cytoskeleton organisation > microfilament network > myosin microfilament-based motor protein activities

Genes assigned to this bin (9):
LOC102716201, LOC102707596, LOC102711319, LOC102709147, LOC102710346, OB05G31630, OB03G41080, LOC102700226, LOC102718712
